A KEGG organism pathway
Organism: Azospirillum thiophilum (Prokaryotes > Bacteria > Alphaproteobacteria > Azospirillum)
Derived from the reference map by orthology, which does not show that the pathway is active here.

Reaction sequence 1 (genes listed for only part of it):
Step 1: UDP-N-acetyl-alpha-D-glucosamine => UDP-3-O-(3-hydroxytetradecanoyl)-N-acetylglucosamine. (3R)-3-Hydroxytetradecanoyl-[acyl-carrier protein] + UDP-N-acetyl-alpha-D-glucosamine <=> Acyl-carrier protein + UDP-3-O-(3-hydroxytetradecanoyl)-N-acetylglucosamine (R04567, EC 2.3.1.129). Catalysed by UDP-N-acetylglucosamine acyltransferase: AL072_12645.
Step 2: UDP-3-O-(3-hydroxytetradecanoyl)-N-acetylglucosamine => UDP-3-O-(3-hydroxytetradecanoyl)-D-glucosamine. UDP-3-O-(3-hydroxytetradecanoyl)-N-acetylglucosamine + H2O <=> UDP-3-O-(3-hydroxytetradecanoyl)-D-glucosamine + Acetate (R04587, EC 3.5.1.108). Catalysed by UDP-3-O-[3-hydroxymyristoyl] N-acetylglucosamine deacetylase: AL072_08480.
Step 3: UDP-3-O-(3-hydroxytetradecanoyl)-D-glucosamine => UDP-2,3-bis(3-hydroxytetradecanoyl)glucosamine. UDP-3-O-(3-hydroxytetradecanoyl)-D-glucosamine + (3R)-3-Hydroxytetradecanoyl-[acyl-carrier protein] <=> UDP-2,3-bis(3-hydroxytetradecanoyl)glucosamine + Acyl-carrier protein (R04550, EC 2.3.1.191). Catalysed by UDP-3-O-[3-hydroxymyristoyl] glucosamine N-acyltransferase: AL072_06805.
Step 4: UDP-2,3-bis(3-hydroxytetradecanoyl)glucosamine => Lipid X. UDP-2,3-bis(3-hydroxytetradecanoyl)glucosamine + H2O <=> UMP + Lipid X (R04549, EC 3.6.1.54). Catalysed by UDP-2,3-diacylglucosamine hydrolase: AL072_12640.
Step 5: UDP-2,3-bis(3-hydroxytetradecanoyl)glucosamine + Lipid X => Lipid A disaccharide. UDP-2,3-bis(3-hydroxytetradecanoyl)glucosamine + Lipid X <=> UDP + Lipid A disaccharide (R04606, EC 2.4.1.182). Catalysed by lipid-A-disaccharide synthase: AL072_12635.
Step 6: Lipid A disaccharide => 2,3,2'3'-Tetrakis(3-hydroxytetradecanoyl)-D-glucosaminyl-1,6-beta-D-glucosamine 1,4'-bisphosphate. ATP + Lipid A disaccharide <=> ADP + 2,3,2'3'-Tetrakis(3-hydroxytetradecanoyl)-D-glucosaminyl-1,6-beta-D-glucosamine 1,4'-bisphosphate (R04657, EC 2.7.1.130). Catalysed by tetraacyldisaccharide 4'-kinase: AL072_01150.
Step 7: 2,3,2'3'-Tetrakis(3-hydroxytetradecanoyl)-D-glucosaminyl-1,6-beta-D-glucosamine 1,4'-bisphosphate => 3-Deoxy-D-manno-octulosonyl-lipid IV(A). 2,3,2'3'-Tetrakis(3-hydroxytetradecanoyl)-D-glucosaminyl-1,6-beta-D-glucosamine 1,4'-bisphosphate + CMP-3-deoxy-D-manno-octulosonate <=> 3-Deoxy-D-manno-octulosonyl-lipid IV(A) + CMP (R04658, EC 2.4.99.12). Catalysed by 3-deoxy-D-manno-octulosonic-acid transferase: AL072_01155.
Step 8: 3-Deoxy-D-manno-octulosonyl-lipid IV(A) => KDO2-lipid IVA. 3-Deoxy-D-manno-octulosonyl-lipid IV(A) + CMP-3-deoxy-D-manno-octulosonate <=> KDO2-lipid IVA + CMP (R05074, EC 2.4.99.13). Catalysed by 3-deoxy-D-manno-octulosonic-acid transferase: AL072_01155.
Step 9: KDO2-lipid IVA => Lauroyl-KDO2-lipid IV(A). Dodecanoyl-[acyl-carrier protein] + KDO2-lipid IVA <=> Lauroyl-KDO2-lipid IV(A) + Acyl-carrier protein (R05146, EC 2.3.1.241). Catalysed by Kdo2-lipid IVA lauroyltransferase/acyltransferase: AL072_01145.
Step 10: Lauroyl-KDO2-lipid IV(A) => KDO2-lipid A. Reaction R05075. No gene is listed for this step.

Further reactions:
* 4'-Dephosphorylated 1-PEtN-KDO-lipid A => H. pylori KDO-lipid A. 4'-Dephosphorylated 1-PEtN-KDO-lipid A + H2O <=> H. pylori KDO-lipid A + (R)-3-(Tetradecanoyloxy)hexadecanoic acid (R12204, EC 3.1.1.-). Catalysed by lipid A 3-O-deacylase: AL072_07670.
* Lipid IVB => Deacyl-lipid IVB. Lipid IVB + H2O <=> Deacyl-lipid IVB + (R)-3-Hydroxymyristic acid (R12198, EC 3.1.1.-). Catalysed by lipid A 3-O-deacylase: AL072_28650.
* 2,3,2'3'-Tetrakis(3-hydroxytetradecanoyl)-D-glucosaminyl-1,6-beta-D-glucosamine 1,4'-bisphosphate => Deacyl-lipid IVA. 2,3,2'3'-Tetrakis(3-hydroxytetradecanoyl)-D-glucosaminyl-1,6-beta-D-glucosamine 1,4'-bisphosphate + H2O <=> Deacyl-lipid IVA + (R)-3-Hydroxymyristic acid (R12199, EC 3.1.1.-). Catalysed by lipid A 3-O-deacylase: AL072_28650.
* KDO2-lipid A => 3'-O-Deacylated KDO2-lipid A. KDO2-lipid A + H2O <=> 3'-O-Deacylated KDO2-lipid A + (R)-3-(Tetradecanoyloxy)tetradecanoic acid (R12196, EC 3.1.1.-). Catalysed by lipid A 3-O-deacylase: AL072_07670.
* Octadecanoyl-[acyl-carrier protein] + H. pylori KDO2-lipid IVA <=> Stearoyl-KDO2-lipid IVA + Acyl-carrier protein (R12193, EC 2.3.1.-). Catalysed by Kdo2-lipid IVA lauroyltransferase/acyltransferase: AL072_01145.
* 3-Deoxy-D-manno-octulosonyl-lipid IV(A) + CMP-3-deoxy-D-manno-octulosonate <=> Di[3-deoxy-D-manno-octulosonyl]-lipid IV(A) + CMP (R06285, EC 2.4.99.13). Catalysed by 3-deoxy-D-manno-octulosonic-acid transferase: AL072_01155.

The pathway described above: Lipopolysaccharide biosynthesis - Azospirillum thiophilum
KEGG pathway ati00540
Class: Metabolism > Glycan biosynthesis and metabolism

Lipopolysaccharide (LPS) is the major component of the outer membrane of Gram-negative bacteria consisting of three domains: a hydrophobic anchor called lipid A, a non-repeating core oligosaccharide (OS) and a repetitive glycan polymer called O-antigen or O-polysaccharide (O-PS). The enzymes for the biosynthesis of lipid A are well conserved among Gram-negative bacterial species. The core OS connecting lipid A with O-antigen is divided into inner and outer parts. Five core types, K-12 and R1-R4, are identified in Escherichia coli, with the common inner part composed of Kdo (ketodeoxyoctulosonic acid) and Hep (heptose) residues and the outer part made of various sugar residues. O-antigen is the most variable part used for serotyping of pathogenic Escherichia coli, where about 170 types are known. All three domains are involved in toxicity, pathogenicity, antimicrobial resistance and other activities.
